A KEGG organism pathway
Organism: Sporomusa sphaeroides (Prokaryotes > Bacteria > other Bacillota > Sporomusa)
Projected from a reference pathway through KEGG orthologs, so not all of it need apply to this organism.

Interactions and regulation (reference wiring, genes placed by orthology):
  Key: -> activation, -| inhibition, => induced expression, =| repressed expression, --- binding, -+- dissociation, ..> indirect effect, -/- lost interaction, ... state change.
  Orthophosphate is linked to phoR (relation type not given)
  phoR -> phoP_1/phoP_4 (phosphorylation)
  phoP_1/phoP_4 => phoA_1/phoA_2
  D-Glucose 6-phosphate is linked to uhpC (relation type not given)
  Potassium cation -> kdpD
  kdpD -> walR/kdpE (phosphorylation)
  walR/kdpE => kdpA; kdpB; kdpC
  atoC_1/atoC_3/atoC_4 => atoE_1/atoE_2; thlA_1/thlA_2/thlA_3
  rpoN => SPSPH_015730 [pilA]
  the complex of cheA group (cheA, rcsC_7, rcsC_8, SPSPH_037440 [cheA]) + yoaH group (yoaH, mcpA_1, mcpB_1, mcpB_2, mcpB_3, mcpB_4, mcpA_2, pctB, mcpB_5, mcpB_6, mcpB_7, mcpB_8, mcpB_9, mcpB_10, mcpB_11, mcp4, mcpA_4, mcpB_12, SPSPH_000130 [mcp], SPSPH_001180 [mcp], SPSPH_004190 [mcp], SPSPH_005490 [mcp], SPSPH_006110 [mcp], SPSPH_009630 [mcp], SPSPH_011340 [mcp], SPSPH_025200 [mcp], SPSPH_026640 [mcp], SPSPH_026890 [mcp], SPSPH_027600 [mcp], SPSPH_031690 [mcp], SPSPH_036360 [mcp], SPSPH_042110 [mcp], SPSPH_042280 [mcp], SPSPH_042900 [mcp]) + cheW_1/cheW_2 -> cheY_1 group (cheY_1, cheY_2, cheB_6, cheY_3); cheB_5; cheV (phosphorylation)
  cheB_5 -| yoaH group (demethylation)
  cheR -> yoaH group (methylation)
  dcuR => dctA2
  L-Glutamine is linked to glnK (relation type not given)
  glnK -> cheB_12 (phosphorylation)
  SPSPH_029350 [yesM] -> cheB_4/SPSPH_029340 [yesN] (phosphorylation)
  SPSPH_032650 [flgM] -| sigD_1

Genes:
  phoR (SPSPH_003500): (GenBank) Alkaline phosphatase synthesis sensor protein PhoR [K07636; EC 2.7.13.3]
  phoP_1 (SPSPH_003310): (GenBank) Alkaline phosphatase synthesis transcriptional regulatory protein PhoP [K07658]
  phoP_4 (SPSPH_038740): (GenBank) Alkaline phosphatase synthesis transcriptional regulatory protein PhoP [K07658]
  phoA_1 (SPSPH_026510): (GenBank) Alkaline phosphatase 4 [K01077; EC 3.1.3.1]
  phoA_2 (SPSPH_046100): (GenBank) Alkaline phosphatase 4 [K01077; EC 3.1.3.1]
  pstS1 (SPSPH_003510): (GenBank) Phosphate-binding protein PstS 1 [K02040]
  pstS (SPSPH_037140): (GenBank) Phosphate-binding protein PstS [K02040]
  htrA (SPSPH_040770): (GenBank) Putative serine protease HtrA [K04771; EC 3.4.21.107]
  tolC_1 (SPSPH_005270): (GenBank) Outer membrane protein TolC [K07796]
  cusB (SPSPH_005280): (GenBank) Cation efflux system protein CusB [K07798]
  cusA (SPSPH_005290): (GenBank) Cation efflux system protein CusA [K07787]
  fliC (SPSPH_005880): (GenBank) A-type flagellin [K02406]
  SPSPH_032360: hypothetical protein [K02406]
  SPSPH_032550: hypothetical protein [K02406]
  sigD_1 (SPSPH_017530): (GenBank) RNA polymerase sigma-D factor [K02405]
  pomA (SPSPH_011990): (GenBank) Chemotaxis protein PomA [K02556]
  kdpD (SPSPH_008300): (GenBank) Sensor protein KdpD [K07646; EC 2.7.13.3]
  walR (SPSPH_002180): (GenBank) Transcriptional regulatory protein WalR [K07667]
  kdpE (SPSPH_008310): (GenBank) KDP operon transcriptional regulatory protein KdpE [K07667]
  kdpA (SPSPH_008320): (GenBank) Potassium-transporting ATPase potassium-binding subunit [K01546]
  kdpB (SPSPH_008330): (GenBank) Potassium-transporting ATPase ATP-binding subunit [K01547; EC 7.2.2.6]
  kdpC (SPSPH_008340): (GenBank) Potassium-transporting ATPase KdpC subunit [K01548]
  SPSPH_031060: hypothetical protein [K07793]
  SPSPH_036340: hypothetical protein [K07793]
  SPSPH_040020: hypothetical protein [K07793]
  SPSPH_041590: hypothetical protein [K07793]
  SPSPH_031070: hypothetical protein [K07794]
  SPSPH_036330: hypothetical protein [K07794]
  SPSPH_040030: hypothetical protein [K07794]
  SPSPH_036290: hypothetical protein [K07795]
  SPSPH_040040: hypothetical protein [K07795]
  SPSPH_041610: hypothetical protein [K07795]
  srrA_1 (SPSPH_006090): (GenBank) Transcriptional regulatory protein SrrA [K07775]
  dnaA (SPSPH_000010): (GenBank) Chromosomal replication initiator protein DnaA [K02313]
  cheB_1 (SPSPH_002660): (GenBank) Protein-glutamate methylesterase/protein-glutamine glutaminase [K02490]
  spo0A (SPSPH_018230): (GenBank) Stage 0 sporulation protein A [K07699]
  citC (SPSPH_031550): (GenBank) [Citrate [pro-3S]-lyase] ligase [K01910; EC 6.2.1.22]
  citD_1 (SPSPH_031580): (GenBank) Citrate lyase acyl carrier protein [K01646]
  citD_2 (SPSPH_039970): (GenBank) Citrate lyase acyl carrier protein [K01646]
  citE_1 (SPSPH_031570): (GenBank) Citrate lyase subunit beta [K01644; EC 4.1.3.34]
  citE_2 (SPSPH_039960): (GenBank) Citrate lyase subunit beta [K01644; EC 4.1.3.34]
  citF_2 (SPSPH_031560): (GenBank) Citrate lyase alpha chain [K01643; EC 2.8.3.10]
  citF_3 (SPSPH_039950): (GenBank) Citrate lyase alpha chain [K01643; EC 2.8.3.10]
  dcuR (SPSPH_012420): (GenBank) Transcriptional regulatory protein DcuR [K11692]
  SPSPH_040070: NAD-dependent malic enzyme [K00027; EC 1.1.1.38]
  ypdA_2 (SPSPH_039380): (GenBank) Sensor histidine kinase YpdA [K07704; EC 2.7.13.3]
  SPSPH_045960: L-lactate transporter [K08177]
  uhpC (SPSPH_042630): (GenBank) Membrane sensor protein UhpC [K07783]
  csrA (SPSPH_032590): (GenBank) Translational regulator CsrA [K03563]
  degS (SPSPH_001620): (GenBank) Signal transduction histidine-protein kinase/phosphatase DegS [K07777; EC 2.7.13.3]
  glnB_3 (SPSPH_042040): (GenBank) Nitrogen regulatory protein P-II [K04751]
  SPSPH_019730: hypothetical protein [K01915; EC 6.3.1.2]
  atoC_1 (SPSPH_001170): (GenBank) Regulatory protein AtoC [K07714]
  atoC_3 (SPSPH_035500): (GenBank) Regulatory protein AtoC [K07714]
  atoC_4 (SPSPH_041910): (GenBank) Regulatory protein AtoC [K07714]
  atoE_1 (SPSPH_041780): (GenBank) Putative short-chain fatty acid transporter [K02106]
  atoE_2 (SPSPH_041900): (GenBank) Putative short-chain fatty acid transporter [K02106]
  thlA_1 (SPSPH_001550): (GenBank) Acetyl-CoA acetyltransferase [K00626; EC 2.3.1.9]
  thlA_2 (SPSPH_007500): (GenBank) Acetyl-CoA acetyltransferase [K00626; EC 2.3.1.9]
  thlA_3 (SPSPH_041940): (GenBank) Acetyl-CoA acetyltransferase [K00626; EC 2.3.1.9]
  dctA2 (SPSPH_030100): (GenBank) C4-dicarboxylate transport protein 2 [K11103]
  rpoN (SPSPH_030410): (GenBank) RNA polymerase sigma-54 factor [K03092]
  SPSPH_015730: hypothetical protein [K02650]
  hoxK (SPSPH_015420): (GenBank) Uptake hydrogenase small subunit [K06282; EC 1.12.99.6]
  SPSPH_040810: hypothetical protein [K06282; EC 1.12.99.6]
  hoxG (SPSPH_015430): (GenBank) Uptake hydrogenase large subunit [K06281; EC 1.12.99.6]
  SPSPH_040800: Periplasmic [NiFeSe] hydrogenase large subunit [K06281; EC 1.12.99.6]
  SPSPH_002540: hypothetical protein [K03620]
  hydC (SPSPH_015440): (GenBank) Quinone-reactive Ni/Fe-hydrogenase B-type cytochrome subunit [K03620]
  cheR (SPSPH_001050): (GenBank) Chemotaxis protein methyltransferase [K00575; EC 2.1.1.80]
  SPSPH_000130: hypothetical protein [K03406]
  SPSPH_001180: hypothetical protein [K03406]
  SPSPH_004190: hypothetical protein [K03406]
  SPSPH_005490: hypothetical protein [K03406]
  SPSPH_006110: hypothetical protein [K03406]
  yoaH (SPSPH_007180): (GenBank) Putative methyl-accepting chemotaxis protein YoaH [K03406]
  mcpA_1 (SPSPH_007240): (GenBank) Methyl-accepting chemotaxis protein McpA [K03406]
  mcpB_1 (SPSPH_007570): (GenBank) Methyl-accepting chemotaxis protein McpB [K03406]
  mcpB_2 (SPSPH_009230): (GenBank) Methyl-accepting chemotaxis protein McpB [K03406]
  mcpB_3 (SPSPH_009360): (GenBank) Methyl-accepting chemotaxis protein McpB [K03406]
  SPSPH_009630: hypothetical protein [K03406]
  mcpB_4 (SPSPH_011020): (GenBank) Methyl-accepting chemotaxis protein McpB [K03406]
  SPSPH_011340: hypothetical protein [K03406]
  mcpA_2 (SPSPH_022770): (GenBank) Methyl-accepting chemotaxis protein McpA [K03406]
  SPSPH_025200: hypothetical protein [K03406]
  SPSPH_026640: hypothetical protein [K03406]
  SPSPH_026890: hypothetical protein [K03406]
  SPSPH_027600: hypothetical protein [K03406]
  SPSPH_031690: hypothetical protein [K03406]
  pctB (SPSPH_034730): (GenBank) Methyl-accepting chemotaxis protein PctB [K03406]
  mcpB_5 (SPSPH_035030): (GenBank) Methyl-accepting chemotaxis protein McpB [K03406]
  mcpB_6 (SPSPH_035550): (GenBank) Methyl-accepting chemotaxis protein McpB [K03406]
  SPSPH_036360: hypothetical protein [K03406]
  mcpB_7 (SPSPH_037490): (GenBank) Methyl-accepting chemotaxis protein McpB [K03406]
  mcpB_8 (SPSPH_037820): (GenBank) Methyl-accepting chemotaxis protein McpB [K03406]
  mcpB_9 (SPSPH_037880): (GenBank) Methyl-accepting chemotaxis protein McpB [K03406]
  mcpB_10 (SPSPH_038060): (GenBank) Methyl-accepting chemotaxis protein McpB [K03406]
  mcpB_11 (SPSPH_039280): (GenBank) Methyl-accepting chemotaxis protein McpB [K03406]
  mcp4 (SPSPH_039300): (GenBank) Methyl-accepting chemotaxis protein 4 [K03406]
  mcpA_4 (SPSPH_039940): (GenBank) Methyl-accepting chemotaxis protein McpA [K03406]
  mcpB_12 (SPSPH_041880): (GenBank) Methyl-accepting chemotaxis protein McpB [K03406]
  SPSPH_042110: hypothetical protein [K03406]
  SPSPH_042280: hypothetical protein [K03406]
  SPSPH_042900: hypothetical protein [K03406]
  cheW_1 (SPSPH_001920): (GenBank) Chemotaxis protein CheW [K03408]
  cheW_2 (SPSPH_017490): (GenBank) Chemotaxis protein CheW [K03408]
  cheA (SPSPH_017480): (GenBank) Chemotaxis protein CheA [K03407; EC 2.7.13.3]
  rcsC_7 (SPSPH_034270): (GenBank) Sensor histidine kinase RcsC [K03407; EC 2.7.13.3]
  rcsC_8 (SPSPH_034720): (GenBank) Sensor histidine kinase RcsC [K03407; EC 2.7.13.3]
  SPSPH_037440: hypothetical protein [K03407; EC 2.7.13.3]
  cheY_1 (SPSPH_017370): (GenBank) Chemotaxis protein CheY [K03413]
  cheY_2 (SPSPH_022280): (GenBank) Chemotaxis protein CheY [K03413]
  cheB_6 (SPSPH_023480): (GenBank) Protein-glutamate methylesterase/protein-glutamine glutaminase [K03413]
  cheY_3 (SPSPH_027230): (GenBank) Chemotaxis protein CheY [K03413]
  cheB_5 (SPSPH_017470): (GenBank) Protein-glutamate methylesterase/protein-glutamine glutaminase [K03412; EC 3.1.1.61, 3.5.1.44]
  cheV (SPSPH_046610): (GenBank) Chemotaxis protein CheV [K03415]
  glxR (SPSPH_002210): (GenBank) CRP-like cAMP-activated global transcriptional regulator [K10914]
  crp_1 (SPSPH_009810): (GenBank) CRP-like cAMP-activated global transcriptional regulator [K10914]
  crp_2 (SPSPH_034130): (GenBank) cAMP-activated global transcriptional regulator CRP [K10914]
  glnK (SPSPH_041110): (GenBank) Sensor histidine kinase GlnK [K07717; EC 2.7.13.3]
  cheB_12 (SPSPH_041100): (GenBank) Protein-glutamate methylesterase/protein-glutamine glutaminase [K07719]
  SPSPH_029350: hypothetical protein [K07718; EC 2.7.13.3]
  cheB_4 (SPSPH_010650): (GenBank) Protein-glutamate methylesterase/protein-glutamine glutaminase [K07720]
  SPSPH_029340: putative response regulatory protein [K07720]
  cydA_1 (SPSPH_001200): (GenBank) Cytochrome bd ubiquinol oxidase subunit 1 [K00425; EC 7.1.1.7]
  cydA_2 (SPSPH_025990): (GenBank) Cytochrome bd ubiquinol oxidase subunit 1 [K00425; EC 7.1.1.7]
  cydB_1 (SPSPH_001210): (GenBank) Cytochrome bd-I ubiquinol oxidase subunit 2 [K00426; EC 7.1.1.7]
  cydB_2 (SPSPH_026000): (GenBank) Cytochrome bd-I ubiquinol oxidase subunit 2 [K00426; EC 7.1.1.7]
  tolC_2 (SPSPH_005700): (GenBank) Outer membrane protein TolC [K12340]
  SPSPH_033510: hypothetical protein [K12340]
  oprM (SPSPH_039650): (GenBank) Outer membrane protein OprM [K12340]
  mnaA (SPSPH_033830): (GenBank) UDP-N-acetylglucosamine 2-epimerase [K01791; EC 5.1.3.14]
  SPSPH_032650: hypothetical protein [K02398]

The pathway described above: Two-component system - Sporomusa sphaeroides
KEGG pathway ssph02020
Class: Environmental Information Processing > Signal transduction
